EMBL GEMs Prochlorococcus marinus str NATL2A: Transport
Organism: Prochlorococcus marinus str NATL2A
29 reactions and 5 genes.
The model file names no subsystems; reactions are grouped by the subsystem or pathway that their identifiers have in BiGG, VMH, KEGG or MetaCyc, so a group may be only a fragment of its pathway.

reaction | equation | compartment | EC | gene rule | PMID
4-hydroxy-L-threonine transport | 4-Hydroxy-L-threonine [extracellular space] ⇌ 4-Hydroxy-L-threonine [periplasm] | several | - | - | -
5 Methylthio D ribose transport inout via proton symport | 5-Methylthio-D-ribose [extracellular space] + H+ [extracellular space] ⇌ 5-Methylthio-D-ribose [cytosol] + H+ [cytosol] | several | - | - | -
AMP transport inout via proton symport | AMP [extracellular space] + H+ [extracellular space] ⇌ AMP [cytosol] + H+ [cytosol] | several | - | - | -
L asparagine reversible transport via proton symport | L-Asparagine [extracellular space] + H+ [extracellular space] ⇌ L-Asparagine [cytosol] + H+ [cytosol] | several | - | - | -
Citrate transport in via Co complex | Citrate [extracellular space] + Co2+ [extracellular space] + H+ [extracellular space] → Citrate [cytosol] + Co2+ [cytosol] + H+ [cytosol] | several | - | - | -
Citrate transport in via Zn complex | Citrate [extracellular space] + H+ [extracellular space] + Zinc [extracellular space] → Citrate [cytosol] + H+ [cytosol] + Zinc [cytosol] | several | - | - | -
Chloride transport via proton antiport (2:1) (periplasm) | H+ [cytosol] + 2 Chloride [extracellular space] ⇌ 2 Chloride [cytosol] + H+ [extracellular space] | several | - | - | -
Cys Gly transport in via symport | Cys-Gly [extracellular space] + H+ [extracellular space] → Cys-Gly [cytosol] + H+ [cytosol] | several | - | - | -
Dodecanoate transport via proton symport | Dodecanoate (n-C12:0) [periplasm] + H+ [periplasm] → Dodecanoate (n-C12:0) [cytosol] + H+ [cytosol] | several | - | - | -
Iron (II) transport via ABC system | ATP [cytosol] + H2O [cytosol] + Fe2+ [extracellular space] → ADP [cytosol] + Fe2+ [cytosol] + H+ [cytosol] + Phosphate [cytosol] | several | - | WP_011294936.1 | -
D-fructose transport via PEP:Pyr PTS | Phosphoenolpyruvate [cytosol] + D-Fructose [extracellular space] → D-Fructose 1-phosphate [cytosol] + Pyruvate [cytosol] | several | - | - | -
D-glucuronate transport via proton symport, reversible | D-Glucuronate [extracellular space] + H+ [extracellular space] ⇌ D-Glucuronate [cytosol] + H+ [cytosol] | several | - | - | -
Glycerol 3 phosphate transport in via proton symport | Glycerol 3-phosphate [extracellular space] + H+ [extracellular space] → Glycerol 3-phosphate [cytosol] + H+ [cytosol] | several | - | - | -
Hexadecanoate transport via proton symport | H+ [periplasm] + Hexadecanoate (n-C16:0) [periplasm] → H+ [cytosol] + Hexadecanoate (n-C16:0) [cytosol] | several | - | WP_011295510.1 | -
L histidine reversible transport via proton symport | H+ [extracellular space] + L-Histidine [extracellular space] ⇌ H+ [cytosol] + L-Histidine [cytosol] | several | - | - | -
MAN1P transport inout via proton symport | H+ [extracellular space] + D-Mannose 1-phosphate [extracellular space] ⇌ H+ [cytosol] + D-Mannose 1-phosphate [cytosol] | several | - | - | -
Ammonia ireversible transport (periplasm) | H+ [periplasm] + Ammonium [periplasm] → H+ [cytosol] + Ammonium [cytosol] | several | - | WP_011294262.1 | -
Nitrate transport in via proton symport | H+ [extracellular space] + Nitrate [extracellular space] → H+ [cytosol] + Nitrate [cytosol] | several | - | - | -
O-antigen unit (O5) translocase | H+ [periplasm] + Undecaprenyl diphosphate galactose-rhamnose-mannose-abequose-acetyl [cytosol] → H+ [cytosol] + Undecaprenyl diphosphate galactose-rhamnose-mannose-abequose-acetyl [periplasm] | several | - | - | -
O-antigen unit (O5) translocase | Undecaprenyl diphosphate galactose-rhamnose-mannose-abequose-acetyl [periplasm] → Undecaprenyl diphosphate galactose-rhamnose-mannose-abequose-acetyl [extracellular space] | several | - | - | -
Octadecanoate transport via proton symport | H+ [periplasm] + Octadecanoate (n-C18:0) [periplasm] → H+ [cytosol] + Octadecanoate (n-C18:0) [cytosol] | several | - | - | -
Octadecenoate transport via proton symport | H+ [periplasm] + Octadecenoate (n-C18:1) [periplasm] → H+ [cytosol] + Octadecenoate (n-C18:1) [cytosol] | several | - | - | -
Phosphate transport via ABC system | ATP [cytosol] + H2O [cytosol] + Phosphate [extracellular space] → ADP [cytosol] + H+ [cytosol] + 2 Phosphate [cytosol] | several | 3.6.3.27 | WP_011293843.1 | -
Sulfate transport in via proton symport | H+ [extracellular space] + Sulfate [extracellular space] → H+ [cytosol] + Sulfate [cytosol] | several | - | WP_049752693.1 | -
Sulfur diffusion | Sulfur [extracellular space] ⇌ Sulfur [cytosol] | several | - | none (spontaneous) | -
Thymidine transport in via proton symport | H+ [extracellular space] + Thymidine [extracellular space] → H+ [cytosol] + Thymidine [cytosol] | several | - | - | -
Trehalose  transport via ABC system | ATP [cytosol] + H2O [cytosol] + Trehalose [extracellular space] → ADP [cytosol] + H+ [cytosol] + Phosphate [cytosol] + Trehalose [cytosol] | several | - | - | -
Tetradecanoate transport via proton symport | H+ [periplasm] + Tetradecanoate (n-C14:0) [periplasm] → H+ [cytosol] + Tetradecanoate (n-C14:0) [cytosol] | several | - | - | -
UMP transport in via proton symport | H+ [extracellular space] + UMP [extracellular space] ⇌ H+ [cytosol] + UMP [cytosol] | several | - | - | -

Genes: WP_011294936.1, WP_011295510.1, WP_011294262.1, WP_011293843.1, WP_049752693.1